Clusters of the STRING functional association network
Organism: Brevundimonas diminuta

Mixed, incl. Aspartyl/Asparaginyl beta-hydroxylase, and Glycosyl transferase, family 1: CD943_03575, CD943_03570, CD943_03560, CD943_03555, CD943_03550
Mixed, incl. MamQ/LemA, and Autotransporter beta-domain: CD943_03180, CD943_15365, CD943_15355, CD943_15345, CD943_15340, CD943_15335
Mixed, incl. Amino acid exporter protein, LeuE-type, and Glucose/Sorbosone dehydrogenase: CD943_08905, CD943_08910, CD943_08915, CD943_08920, CD943_08925
Mixed, incl. Lipopolysaccharide biosynthesis, and Membrane organization: lpxC, CD943_11605, tilS, CD943_11505, pal, tolB_1, CD943_11485, CD943_11475, exbB_2, GCA_000988015_00373, lpxK, CD943_03485, CD943_03480, CD943_03475, exbD_1, CD943_03155, bamE, CD943_15030, lpxB, CD943_14995, CD943_14990, fabZ, lpxD, CD943_14975, bamA, CD943_14020, CD943_13885, rfaD, rfaE2, kdsA, CD943_01775, lptG, lptD, yfgL, coq7, CD943_10785, CD943_11115, CD943_11110, lptB, CD943_10810, bamD, CD943_04275, CD943_05125, CD943_05180, CD943_05390, CD943_05775, CD943_06845, CD943_07805, CD943_08795, exbB_1, exbD_3, CD943_13655
Mixed, incl. Lipopolysaccharide biosynthesis, and Lipid A metabolic process: lpxC, CD943_11605, GCA_000988015_00373, lpxK, CD943_03485, CD943_03480, CD943_03475, lpxB, CD943_14995, CD943_14990, fabZ, lpxD, rfaD, rfaE2, kdsA, CD943_01775, lptG, lptD, CD943_10785, CD943_11115, CD943_11110, lptB, CD943_05125, CD943_05390, CD943_05775, CD943_06845, CD943_07805
Liposaccharide metabolic process, and Lipopolysaccharide transport: lpxC, lpxK, CD943_03485, CD943_03480, CD943_03475, lpxB, CD943_14995, CD943_14990, fabZ, lpxD, kdsA, CD943_01775, lptG, lptD, CD943_10785, CD943_11115, CD943_11110, lptB, CD943_05125, CD943_06845
Glycolipid metabolic process, and Lipopolysaccharide biosynthesis: lpxC, lpxK, CD943_03485, CD943_03480, CD943_03475, lpxB, CD943_14995, CD943_14990, fabZ, lpxD, kdsA, CD943_10785, CD943_05125, CD943_06845
Lipid A metabolic process: lpxB, CD943_14995, CD943_14990, fabZ, lpxD
Mixed, incl. L28p-like, and Zinc-binding ribosomal protein: rpmJ, rpmE, rpmF, rplT, rpmI
Lipopolysaccharide biosynthesis: lpxK, CD943_03485, CD943_03480, CD943_03475, CD943_05125
Lipopolysaccharide transport, and Permease LptG/LptF-related: CD943_01775, lptG, lptD, CD943_11115, CD943_11110, lptB
Mixed, incl. Protein insertion into membrane, and Biopolymer transport protein ExbD/TolR: tilS, CD943_11505, pal, tolB_1, CD943_11485, CD943_11475, exbB_2, exbD_1, CD943_03155, bamE, CD943_15030, CD943_14975, bamA, CD943_14020, CD943_13885, yfgL, coq7, CD943_10810, bamD, CD943_04275, CD943_05180, CD943_08795, exbB_1, exbD_3, CD943_13655
Mixed, incl. Biopolymer transport protein ExbD/TolR, and Energy transducer activity: pal, tolB_1, CD943_11485, CD943_11475, exbB_2, exbD_1, CD943_13885, exbB_1, exbD_3, CD943_13655
Mixed, incl. Protein import, and Energy transducer activity: pal, tolB_1, CD943_11485, CD943_11475, exbB_2
Mixed, incl. Protein insertion into membrane, and Outer membrane protein, bacterial: CD943_03155, bamE, CD943_15030, CD943_14975, bamA, yfgL, coq7, CD943_10810, bamD, CD943_04275, CD943_05180, CD943_08795
Protein insertion into membrane: bamE, CD943_15030, bamA, yfgL, bamD
Mixed, incl. Cobalt ion binding, and Domain of unknown function DUF559: CD943_01790, pdxA, CD943_01800, rsmA, CD943_01810
Mostly uncharacterized, incl. Helix-turn-helix XRE-family like proteins, and tRNA threonylcarbamoyladenosine modification: CD943_12875, CD943_12700, CD943_12605, CD943_03380, CD943_03085, lysS, CD943_16070, CD943_00910, cobS, recO, CD943_01520, CD943_01665, CD943_01670, CD943_01680, CD943_01685, CD943_01695, cobT, CD943_05210, CD943_05215, CD943_05220, CD943_06045, CD943_06375, CD943_06380, CD943_06795, CD943_06950, CD943_07330, CD943_07480, CD943_07485, CD943_07490, CD943_07495, TsaE, CD943_07505, CD943_07510, addB, addA, CD943_08595, lnt, ybeY, CD943_08610, fur, rimI, tsaB, CD943_08635, CD943_08640, nfuA, CD943_08680, CD943_08685, CD943_08895, tsaD, CD943_00535, GCA_000988015_02912
Mostly uncharacterized, incl. Helix-turn-helix XRE-family like proteins, and PhoH-like protein: CD943_12875, CD943_12700, CD943_12605, CD943_03380, CD943_03085, lysS, CD943_16070, CD943_00910, cobS, recO, CD943_01520, CD943_01665, CD943_01670, CD943_01680, CD943_01685, CD943_01695, cobT, CD943_05210, CD943_05215, CD943_05220, CD943_06375, CD943_06380, CD943_06795, CD943_06950, CD943_07330, CD943_08595, lnt, ybeY, CD943_08610, fur, rimI, CD943_08635, CD943_08640, nfuA, CD943_08680, CD943_08685, CD943_08895, CD943_00535, GCA_000988015_02912
Mostly uncharacterized, incl. Cobaltochelatase activity, and Pentapeptide repeat: CD943_12700, CD943_12605, CD943_03380, CD943_03085, lysS, CD943_16070, CD943_00910, cobS, CD943_01665, CD943_01670, CD943_01680, CD943_01685, CD943_01695, cobT, CD943_05210, CD943_05215, CD943_05220, CD943_06375, CD943_06380, CD943_06795, CD943_06950, CD943_07330, CD943_08680, CD943_08685, CD943_08895, CD943_00535, GCA_000988015_02912
Mixed, incl. Cobaltochelatase activity, and Response to heat: CD943_12700, CD943_12605, CD943_03380, CD943_03085, lysS, CD943_16070, CD943_00910, cobS, cobT, CD943_06375, CD943_06380, CD943_06795, CD943_06950, CD943_07330, CD943_08680, CD943_08685, CD943_00535
Mostly uncharacterized, incl. 3D domain, and Stringent starvation protein B: CD943_12700, CD943_12605, CD943_03380, CD943_03085, lysS, CD943_16070, CD943_00910, CD943_06795, CD943_07330, CD943_08680, CD943_08685, CD943_00535
Mixed, incl. Stringent starvation protein B, and Aminoacyl-tRNA synthetase, class I, anticodon-binding superfamily: CD943_03380, CD943_03085, lysS, CD943_16070, CD943_00535
Mixed, incl. DnaJ domain: CD943_12700, CD943_12605, CD943_00910, CD943_06795, CD943_07330
Mixed, incl. Methyltransferase type 11, and Phosphoglycerate mutase family: CD943_01695, CD943_05210, CD943_05215, CD943_05220, CD943_08895, GCA_000988015_02912
Mixed, incl. PhoH-like protein, and Cro/C1-type helix-turn-helix domain: CD943_12875, recO, CD943_01520, CD943_08595, lnt, ybeY, CD943_08610, fur, rimI, CD943_08635, CD943_08640, nfuA
Mixed, incl. Ferric-uptake regulator, and Fe-S cluster assembly domain superfamily: fur, rimI, CD943_08635, CD943_08640, nfuA
Mixed, incl. tRNA threonylcarbamoyladenosine modification, and PD-(D/E)XK nuclease superfamily: CD943_06045, CD943_07480, CD943_07485, CD943_07490, CD943_07495, TsaE, CD943_07505, CD943_07510, addB, addA, tsaB, tsaD
PD-(D/E)XK nuclease superfamily, and Peptidoglycan turnover: CD943_07495, CD943_07505, CD943_07510, addB, addA
Translation initiation factor activity, and K Homology domain, type 2: rpsC, rpsS, CD943_09175, infA, infB
Mixed, incl. ABC transporter-like, conserved site, and Phospholipid transport: CD943_03200, CD943_03050, mlaE, CD943_02915, CD943_02910, CD943_02905, ydjA, CD943_13935, CD943_13930, CD943_13925, CD943_13920, CD943_13915, CD943_00880, CD943_01285, CD943_11335, CD943_11330, gloB, CD943_07035, CD943_07040, CD943_07045, CD943_07050, CD943_07055, CD943_07325, GCA_000988015_02918
Mixed, incl. Phospholipid transport, and ABC transporter transmembrane region: CD943_03050, mlaE, CD943_02915, CD943_02910, CD943_02905, CD943_13935, CD943_13930, CD943_13925, CD943_13920, CD943_13915, CD943_00880, CD943_11335, CD943_11330, GCA_000988015_02918
ABC transporter transmembrane region, and Glucose/Sorbosone dehydrogenase: CD943_03050, CD943_00880, CD943_11335, CD943_11330, GCA_000988015_02918
Mixed, incl. Peptidase S1C, Do, and Alkaline-phosphatase-like, core domain superfamily: CD943_13935, CD943_13930, CD943_13925, CD943_13920, CD943_13915
Mixed, incl. Ketone catabolic process, and Metallo-beta-lactamase superfamily: CD943_01285, gloB, CD943_07035, CD943_07040, CD943_07045, CD943_07050
Mixed, incl. Cytochrome complex assembly, and Thioredoxin domain: CD943_12600, GCA_000988015_00065, CD943_12595, CD943_12335, CD943_12330, GCA_000988015_00122, CD943_12315, CD943_12310, copR, CD943_12300, CD943_12295, CD943_12290, ccmE, ccmI, CD943_12275, CD943_12270, msrA, CD943_16040, CD943_16045, anmK, ytfF, GCA_000988015_01095, alx, CD943_16135, CD943_16140, DsbD, CD943_01625, CD943_06615, CD943_08055, CD943_08060, CD943_08065, CD943_08070, ccmB, ccmA, CD943_09015, CD943_09020, ccmC, ccmD, CD943_09035, CD943_09040, msrB, ypmQ
Mixed, incl. Cytochrome complex assembly, and DSBA-like thioredoxin domain: CD943_12600, GCA_000988015_00065, CD943_12595, CD943_12335, CD943_12330, GCA_000988015_00122, CD943_12315, CD943_12310, copR, CD943_12300, CD943_12295, CD943_12290, ccmE, ccmI, CD943_12275, CD943_12270, msrA, CD943_16135, CD943_16140, DsbD, CD943_01625, CD943_06615, CD943_08055, CD943_08060, CD943_08065, CD943_08070, ccmB, ccmA, CD943_09015, CD943_09020, ccmC, ccmD, CD943_09035, CD943_09040, msrB, ypmQ
Mixed, incl. Cytochrome complex assembly, and HAD-hyrolase-like: CD943_12335, CD943_12330, GCA_000988015_00122, CD943_12315, CD943_12310, copR, CD943_12300, CD943_12295, CD943_12290, ccmE, ccmI, CD943_12275, CD943_12270, ccmB, ccmA, ccmC, ccmD, CD943_09035
Cytochrome complex assembly: CD943_12295, CD943_12290, ccmE, ccmI, CD943_12275, CD943_12270, ccmB, ccmA, ccmC, ccmD, CD943_09035
Cytochrome complex assembly: CD943_12295, CD943_12290, ccmE, ccmI, CD943_09035
